# Bacterial secretion system - Neptunomonas japonica
KEGG pathway njp03070
Organism: Neptunomonas japonica (Prokaryotes > Bacteria > other Gammaproteobacteria > Neptunomonas)
Projected from a reference pathway through KEGG orthologs, so not all of it need apply to this organism.
Only part of this genome's gene assignments is listed here.
Class: Environmental Information Processing > Membrane transport

Genes:
  secA (NEJAP_0966): preprotein translocase subunit SecA [K03070; EC 7.4.2.8]
  secB (NEJAP_3318): preprotein translocase subunit SecB [K03071]
  secD (NEJAP_3238): preprotein translocase subunit SecD [K03072]
  secE (NEJAP_3428): preprotein translocase subunit SecE [K03073]
  secF (NEJAP_3237): preprotein translocase subunit SecF [K03074]
  secG (NEJAP_3619): preprotein translocase subunit SecG [K03075]
  secY (NEJAP_3395): preprotein translocase subunit SecY [K03076]
  ffh (NEJAP_0477): signal recognition particle subunit SRP54 [K03106; EC 3.6.5.4]
  ftsY (NEJAP_1502): fused signal recognition particle receptor [K03110]
  tatA (NEJAP_3632): sec-independent protein translocase protein TatA [K03116]
  tatB (NEJAP_3631): sec-independent protein translocase protein TatB [K03117]
  tatC (NEJAP_3630): sec-independent protein translocase protein TatC [K03118]
  yajC (NEJAP_3239): preprotein translocase subunit YajC [K03210]
  yidC (NEJAP_3716): YidC/Oxa1 family membrane protein insertase [K03217]
  tolC (NEJAP_2566): outer membrane protein [K12340]
